L-alanine degradation via dehydrogenase pathway in Atopostipes suicloacalis DSM 15692

Class: Amino-acid degradation. Proteins placed by automatic annotation (unreviewed entries).

Sub-pathway: NH(3) and pyruvate from L-alanine
Step 1 of 1: alanine dehydrogenase (EC 1.4.1.1). Genes: SAMN02745249_00330 (A0A1M4T1E9)
  L-alanine + NAD(+) + H2O = pyruvate + NH4(+) + NADH + H(+) [RHEA:18405]
